UDP-N-acetyl-alpha-D-glucosamine biosynthesis in Paenibacillus bovis

Class: Nucleotide-sugar biosynthesis. Proteins placed by automatic annotation (unreviewed entries).

Sub-pathway: UDP-N-acetyl-alpha-D-glucosamine from N-acetyl-alpha-D-glucosamine 1-phosphate
Step 1 of 1: UDP-N-acetylglucosamine diphosphorylase (EC 2.7.7.23); glucosamine-1-phosphate N-acetyltransferase (EC 2.3.1.157). Genes: glmU (AR543_03035, A0A172ZBU5)
  N-acetyl-alpha-D-glucosamine 1-phosphate + UTP + H(+) = UDP-N-acetyl-alpha-D-glucosamine + diphosphate [RHEA:13509]
  alpha-D-glucosamine 1-phosphate + acetyl-CoA = N-acetyl-alpha-D-glucosamine 1-phosphate + CoA + H(+) [RHEA:13725]
